RNA processing > organelle machinery > RNA modification > C-to-U RNA editing > PPR-type RNA editing factor activities > RNA editing factor (CRR21)
Oryza alta, MapMan bin assignment (PLAZA 5.0)

Identifier: 16.11.3.3.4.44
Parent bin: RNA processing > organelle machinery > RNA modification > C-to-U RNA editing > PPR-type RNA editing factor activities

Genes assigned to this bin (1):
- GWHGAZTO056120
